# DNA replication - Enterococcus avium
KEGG pathway eav03030
Organism: Enterococcus avium (Prokaryotes > Bacteria > Bacilli > Enterococcus)
Genes are placed on KEGG's reference pathway by orthology. The organism may not use every step.
Class: Genetic Information Processing > Replication and repair

A complex network of interacting proteins and enzymes is required for DNA replication. Generally, DNA replication follows a multistep enzymatic pathway. At the DNA replication fork, a DNA helicase (DnaB or MCM complex) precedes the DNA synthetic machinery and unwinds the duplex parental DNA in cooperation with the SSB or RPA. On the leading strand, replication occurs continuously in a 5 to 3 direction, whereas on the lagging strand, DNA replication occurs discontinuously by synthesis and joining of short Okazaki fragments. In prokaryotes, the leading strand replication apparatus consists of a DNA polymerase (pol III core), a sliding clamp (beta), and a clamp loader (gamma delta complex). The DNA primase (DnaG) is needed to form RNA primers. Normally, during replication of the lagging-strand DNA template, an RNA primer is removed either by an RNase H or by the 5 to 3 exonuclease activity of DNA pol I, and the DNA ligase joins the Okazaki fragments. In eukaryotes, three DNA polymerases (alpha, delta, and epsilon) have been identified. DNA primase forms a permanent complex with DNA polymerase alpha. PCNA and RFC function as a clamp and a clamp loader. FEN 1 and RNase H1 remove the RNA from the Okazaki fragments and DNA ligase I joins the DNA.

Genes:
  EH197_12265: exonuclease [K02342; EC 2.7.7.7]
  EH197_16520: DNA polymerase III subunit alpha [K02337; EC 2.7.7.7]
  EH197_18295: PolC-type DNA polymerase III [K03763; EC 2.7.7.7]
  dnaX (EH197_20475): DNA polymerase III subunit gamma/tau [K02343; EC 2.7.7.7]
  holB (EH197_20450): DNA polymerase III subunit delta' [K02341; EC 2.7.7.7]
  holA (EH197_15710): DNA polymerase III subunit delta [K02340; EC 2.7.7.7]
  dnaN (EH197_00495): DNA polymerase III subunit beta [K02338; EC 2.7.7.7]
  dnaB (EH197_00545): replicative DNA helicase [K02314; EC 5.6.2.3]
  EH197_14120: DNA primase [K02316; EC 2.7.7.101]
  ssb (EH197_00525): single-stranded DNA-binding protein [K03111]
  ssb (EH197_09820): single-stranded DNA-binding protein [K03111]
  EH197_15185: ribonuclease HI family protein [K03469; EC 3.1.26.4]
  EH197_14315: ribonuclease HII [K03470; EC 3.1.26.4]
  EH197_13020: ribonuclease HIII [K03471; EC 3.1.26.4]
  polA (EH197_16045): DNA polymerase I [K02335; EC 2.7.7.7]
  ligA (EH197_16145): NAD-dependent DNA ligase LigA [K01972; EC 6.5.1.2]
